GMP biosynthesis in Palleronia caenipelagi

Class: Purine metabolism. Proteins placed by automatic annotation (unreviewed entries).

Sub-pathway: GMP from XMP (L-Gln route)
Step 1 of 1: GMP synthase (glutamine-hydrolyzing) (EC 6.3.5.2). Genes: guaA (FEV53_14235, A0A547PQN4)
  XMP + L-glutamine + ATP + H2O = GMP + L-glutamate + AMP + diphosphate + 2 H(+) [RHEA:11680]
